Organism: Tripterygium wilfordii
Source: MapMan bin assignment (PLAZA 5.0)

Genes assigned to this bin (1):
- TWI75G0089

MapMan bin: RNA processing > organelle machinery > RNA modification > C-to-U RNA editing > PPR-type RNA editing factor activities > RNA editing factor (MEF7)
Identifier: 16.11.3.3.4.5
Parent bin: RNA processing > organelle machinery > RNA modification > C-to-U RNA editing > PPR-type RNA editing factor activities
